One subsystem of Path2Models BMID000000140783, a genome-scale metabolic model of Cupriavidus taiwanensis LMG 19424: 9 reactions and 23 genes.
The model assigns no subsystems; reactions are grouped by the KEGG pathway of their KEGG reaction, so a group may be only a fragment of its pathway. Arrows are two-way because the pipeline did not curate directions.

- 2 H(+) + 3 H2O + 3 NADP(+) + hydrogen selenide <=> 5 H(+) + selenous acid + 3 NADPH in the intracellular. Hydrogen selenide:NADP+ oxidoreductase (EC 1.8.1.2, 1.8.1.9), encoded by trxB [RALTA_A0739] or RALTA_RS05620 [RALTA_A1176] or RALTA_RS10160 [RALTA_A2094] or RALTA_RS20125 [RALTA_B0915].
- H(+) + selenous acid + 4 glutathione <=> glutathione disulfide(2-) + 3 H2O + selenodiglutathione(2-) in the intracellular. R09367, no gene assigned.
- H2O + ATP + hydrogen selenide <=> H(+) + selenophosphate + AMP + phosphate in the intracellular. ATP:selenide, water phosphotransferase (EC 2.7.9.3), encoded by selD [RALTA_A0268] or MetaCyc_GJNE_267_MONOMER.
- H(+) + phosphate + L-selenocysteinyl-tRNA(Sec) <=> selenophosphate + L-seryl-tRNA(Sec) in the intracellular. selenophosphate:L-seryl-tRNASec selenium transferase (EC 2.9.1.1), encoded by MetaCyc_GJNE_268_MONOMER.
- 2 H(+) + selenic acid + ATP <=> 2 H(+) + diphosphate(3-) + adenosine 5'-phosphoselenate in the intracellular. ATP:selenate adenylyltransferase (EC 2.7.7.4), encoded by RALTA_RS12005 [RALTA_A2469] or cysD [RALTA_A2470] or cysN [RALTA_B0475] or cysD [RALTA_B0476] or MetaCyc_GJNE_3689_MONOMER or MetaCyc_GJNE_3690_MONOMER or MetaCyc_GJNE_2464_MONOMER or MetaCyc_GJNE_2465_MONOMER.
- diphosphate(3-) + AMP + Sem-tRNA(Met) <=> L-selenomethionine + ATP + tRNA(Met) in the intracellular. Selenomethionine:tRNAMet ligase (AMP-forming) (EC 6.1.1.10), encoded by metG [RALTA_A2427].
- 5 H(+) + L-selenomethionine + tetrahydropteroyltri-L-glutamate(4-) <=> 5 H(+) + selenohomocysteine + 5-methyltetrahydropteroyltri-L-glutamate(4-) in the intracellular. 5-methyltetrahydropteroyltri-L-glutamate:L-selenohomocysteine Se-methyltransferase (EC 2.1.1.13, 2.1.1.14), encoded by RALTA_RS00460 [RALTA_A0093] or metH [RALTA_A0094] or metE [RALTA_B1420] or MetaCyc_GJNE_4614_MONOMER.
- 2 H(+) + NH4(+) + pyruvate + selenohomocysteine <=> 2 H(+) + L-selenocystathionine + H2O in the intracellular. Selenocystathionine L-homocysteine-lyase (deaminating) (EC 4.4.1.8), encoded by RALTA_RS06520 [RALTA_A1361] or metC [RALTA_B1909] or MetaCyc_GJNE_5090_MONOMER or MetaCyc_GJNE_1345_MONOMER.
- 2 H2O + 2 NADP(+) + methylselenol <=> 2 H(+) + Methylselenic acid + 2 NADPH in the intracellular. methaneselenol:NADP+ oxidoreductase (EC 1.8.1.9), encoded by trxB [RALTA_A0739] or RALTA_RS05620 [RALTA_A1176] or RALTA_RS10160 [RALTA_A2094] or RALTA_RS20125 [RALTA_B0915].

Subsystem: Selenocompound metabolism